Pathway: Glycolysis / Gluconeogenesis - Tolumonas auensis
KEGG pathway tau00010
Organism: Tolumonas auensis (Prokaryotes > Bacteria > other Gammaproteobacteria > Tolumonas)
Derived from the reference map by orthology, which does not show that the pathway is active here.
Class: Metabolism > Carbohydrate metabolism

Glycolysis (Embden-Meyerhof pathway), glucose => pyruvate (module M00001, complete in this genome):
1) alpha-D-Glucose => alpha-D-Glucose 6-phosphate. ATP + alpha-D-Glucose <=> ADP + alpha-D-Glucose 6-phosphate (R01786, EC 2.7.1.2). Catalysed by glucokinase: Tola_1021; glucokinase: Tola_1900. Alternatively: Polyphosphate + alpha-D-Glucose <=> Polyphosphate + alpha-D-Glucose 6-phosphate (R02189, EC 2.7.1.63). Catalysed by polyphosphate glucokinase: Tola_2392.
2) alpha-D-Glucose 6-phosphate <=> D-Fructose 6-phosphate (R13199, EC 5.3.1.9). Catalysed by glucose-6-phosphate isomerase: Tola_0281.
3) D-Fructose 6-phosphate => D-Fructose 1,6-bisphosphate. ATP + D-Fructose 6-phosphate <=> ADP + D-Fructose 1,6-bisphosphate (R00756, EC 2.7.1.11). Catalysed by 6-phosphofructokinase 1: Tola_1457; 6-phosphofructokinase 2: Tola_0407.
4) D-Fructose 1,6-bisphosphate <=> Glycerone phosphate + D-Glyceraldehyde 3-phosphate. Reaction R01068. No gene is listed for this step.
5) Glycerone phosphate <=> D-Glyceraldehyde 3-phosphate. D-Glyceraldehyde 3-phosphate <=> Glycerone phosphate (R01015, EC 5.3.1.1). Catalysed by triosephosphate isomerase (TIM): Tola_1458.
6) D-Glyceraldehyde 3-phosphate <=> 3-Phospho-D-glyceroyl phosphate. D-Glyceraldehyde 3-phosphate + Orthophosphate + NAD+ <=> 3-Phospho-D-glyceroyl phosphate + NADH + H+ (R01061, EC 1.2.1.12). Catalysed by glyceraldehyde 3-phosphate dehydrogenase (phosphorylating): Tola_2698.
7) 3-Phospho-D-glyceroyl phosphate <=> 3-Phospho-D-glycerate. ATP + 3-Phospho-D-glycerate <=> ADP + 3-Phospho-D-glyceroyl phosphate (R01512, EC 2.7.2.3). Catalysed by phosphoglycerate kinase: Tola_1257.
8) 3-Phospho-D-glycerate <=> 2-Phospho-D-glycerate. 2-Phospho-D-glycerate <=> 3-Phospho-D-glycerate (R01518, EC 5.4.2.12). Catalysed by 2,3-bisphosphoglycerate-independent phosphoglycerate mutase: Tola_0506.
9) 2-Phospho-D-glycerate <=> Phosphoenolpyruvate. 2-Phospho-D-glycerate <=> Phosphoenolpyruvate + H2O (R00658, EC 4.2.1.11). Catalysed by enolase 1/2/3: Tola_2742.
10) Phosphoenolpyruvate => Pyruvate. ATP + Pyruvate <=> ADP + Phosphoenolpyruvate (R00200, EC 2.7.1.40). Catalysed by pyruvate kinase: Tola_0603.

Gluconeogenesis, oxaloacetate => fructose-6P (module M00003, complete in this genome):
1) Oxaloacetate => Phosphoenolpyruvate. ATP + Oxaloacetate <=> ADP + Phosphoenolpyruvate + CO2 (R00341, EC 4.1.1.49). Catalysed by phosphoenolpyruvate carboxykinase (ATP): Tola_0416, Tola_0419.
2) Phosphoenolpyruvate <=> 2-Phospho-D-glycerate. Reaction R00658 (Tola_2742), as in step 9 of module M00001.
3) 2-Phospho-D-glycerate <=> 3-Phospho-D-glycerate. Reaction R01518 (Tola_0506), as in step 8 of module M00001.
4) 3-Phospho-D-glycerate <=> 3-Phospho-D-glyceroyl phosphate. Reaction R01512 (Tola_1257), as in step 7 of module M00001.
5) 3-Phospho-D-glyceroyl phosphate <=> D-Glyceraldehyde 3-phosphate. Reaction R01061 (Tola_2698), as in step 6 of module M00001.
6) D-Glyceraldehyde 3-phosphate <=> Glycerone phosphate. Reaction R01015 (Tola_1458), as in step 5 of module M00001.
7) Glycerone phosphate + D-Glyceraldehyde 3-phosphate <=> D-Fructose 1,6-bisphosphate. Reaction R01068. No gene is listed for this step.
8) D-Fructose 1,6-bisphosphate => D-Fructose 6-phosphate. D-Fructose 1,6-bisphosphate + H2O <=> D-Fructose 6-phosphate + Orthophosphate (R00762, EC 3.1.3.11). Catalysed by fructose-1,6-bisphosphatase II: Tola_0484; fructose-1,6-bisphosphatase I: Tola_1890.

Pyruvate oxidation, pyruvate => acetyl-CoA (module M00307, complete in this genome):
1) Pyruvate + Thiamin diphosphate => 2-(alpha-Hydroxyethyl)thiamine diphosphate. Pyruvate + Thiamin diphosphate <=> 2-(alpha-Hydroxyethyl)thiamine diphosphate + CO2 (R00014, EC 1.2.4.1). Catalysed by pyruvate dehydrogenase E1 component: Tola_2576.
2) 2-(alpha-Hydroxyethyl)thiamine diphosphate + Enzyme N6-(lipoyl)lysine <=> [Dihydrolipoyllysine-residue acetyltransferase] S-acetyldihydrolipoyllysine + Thiamin diphosphate (R03270, EC 1.2.4.1). Catalysed by pyruvate dehydrogenase E1 component: Tola_2576.
3) [Dihydrolipoyllysine-residue acetyltransferase] S-acetyldihydrolipoyllysine <=> Acetyl-CoA + Enzyme N6-(dihydrolipoyl)lysine. Acetyl-CoA + Enzyme N6-(dihydrolipoyl)lysine <=> CoA + [Dihydrolipoyllysine-residue acetyltransferase] S-acetyldihydrolipoyllysine (R02569, EC 2.3.1.12). Catalysed by pyruvate dehydrogenase E2 component (dihydrolipoyllysine-residue acetyltransferase): Tola_2575.
Alternative to steps 1-3: Pyruvate => Acetyl-CoA. Pyruvate + CoA + NAD+ <=> Acetyl-CoA + CO2 + NADH + H+ (R00209, EC 1.2.1.104). Catalysed by pyruvate dehydrogenase E1 component: Tola_2576; dihydrolipoyl dehydrogenase: Tola_1209, Tola_2574; pyruvate dehydrogenase E2 component (dihydrolipoyllysine-residue acetyltransferase): Tola_2575. Alternatively: 2 Reduced ferredoxin + Acetyl-CoA + CO2 + 2 H+ <=> 2 Oxidized ferredoxin + Pyruvate + CoA (R01196, EC 1.2.7.1). Catalysed by pyruvate-ferredoxin/flavodoxin oxidoreductase: Tola_1996. Alternatively: Pyruvate + CoA + Oxidized flavodoxin <=> Acetyl-CoA + CO2 + Reduced flavodoxin (R10866, EC 1.2.8.1). Catalysed by pyruvate-ferredoxin/flavodoxin oxidoreductase: Tola_1996.
4) Enzyme N6-(dihydrolipoyl)lysine <=> Enzyme N6-(lipoyl)lysine. Enzyme N6-(dihydrolipoyl)lysine + NAD+ <=> Enzyme N6-(lipoyl)lysine + NADH + H+ (R07618, EC 1.8.1.4). Catalysed by dihydrolipoyl dehydrogenase: Tola_1209, Tola_2574.

Further reactions:
alpha-D-Glucose <=> beta-D-Glucose (R01602, EC 5.1.3.3). Catalysed by aldose 1-epimerase: Tola_2632.
beta-D-Glucose => beta-D-Glucose 6-phosphate. ATP + beta-D-Glucose <=> ADP + beta-D-Glucose 6-phosphate (R01600, EC 2.7.1.2). Catalysed by glucokinase: Tola_1021; glucokinase: Tola_1900.
beta-D-Glucose => beta-D-Glucose 6-phosphate. Polyphosphate + beta-D-Glucose <=> Polyphosphate + beta-D-Glucose 6-phosphate (R02187, EC 2.7.1.63). Catalysed by polyphosphate glucokinase: Tola_2392.
alpha-D-Glucose 6-phosphate <=> beta-D-Glucose 6-phosphate (R02739, EC 5.1.3.15, 5.3.1.9). Catalysed by glucose-6-phosphate 1-epimerase: Tola_2699; glucose-6-phosphate isomerase: Tola_0281.
alpha-D-Glucose 6-phosphate <=> beta-D-Fructose 6-phosphate (R02740, EC 5.3.1.9). Catalysed by glucose-6-phosphate isomerase: Tola_0281.
(S)-Lactate <=> Pyruvate. (S)-Lactate + NAD+ <=> Pyruvate + NADH + H+ (R00703, EC 1.1.1.27). Catalysed by L-lactate dehydrogenase: Tola_1750.
Ethanol <=> Acetaldehyde. Ethanol + NAD+ <=> Acetaldehyde + NADH + H+ (R00754, EC 1.1.1.1). Catalysed by S-(hydroxymethyl)glutathione dehydrogenase / alcohol dehydrogenase: Tola_2876; acetaldehyde dehydrogenase / alcohol dehydrogenase: Tola_2176.
D-Glucose 1-phosphate <=> alpha-D-Glucose 6-phosphate (R00959, EC 5.4.2.2). Catalysed by phosphoglucomutase: Tola_0862.
D-Glucose => alpha-D-Glucose 6-phosphate. Protein N(pi)-phospho-L-histidine + D-Glucose <=> Protein histidine + alpha-D-Glucose 6-phosphate (R02738, EC 2.7.1.199). Catalysed by sugar PTS system EIIA component: Tola_0624; glucose PTS system EIICB or EIICBA component: Tola_0836, Tola_0838, Tola_1036; glucose PTS system EIICBA or EIICB component: Tola_1976.
Salicin => Salicin 6-phosphate. Protein N(pi)-phospho-L-histidine + Salicin <=> Protein histidine + Salicin 6-phosphate (R04394, EC 2.7.1.-). Catalysed by sugar PTS system EIIA component: Tola_0624.
Salicin 6-phosphate => beta-D-Glucose 6-phosphate. Salicin 6-phosphate + H2O <=> Salicyl alcohol + beta-D-Glucose 6-phosphate (R05134, EC 3.2.1.86). Catalysed by 6-phospho-beta-glucosidase: Tola_1094; 6-phospho-beta-glucosidase: Tola_0450, Tola_1482, Tola_2984.
Arbutin => Arbutin 6-phosphate. Protein N(pi)-phospho-L-histidine + Arbutin <=> Protein histidine + Arbutin 6-phosphate (R05132, EC 2.7.1.-). Catalysed by sugar PTS system EIIA component: Tola_0624.
Arbutin 6-phosphate => beta-D-Glucose 6-phosphate. Arbutin 6-phosphate + H2O <=> Hydroquinone + beta-D-Glucose 6-phosphate (R05133, EC 3.2.1.86). Catalysed by 6-phospho-beta-glucosidase: Tola_1094; 6-phospho-beta-glucosidase: Tola_0450, Tola_1482, Tola_2984.

Modules complete in this genome:
Glycolysis, core module involving three-carbon compounds (M00002)
Gluconeogenesis, oxaloacetate => fructose-6P (M00003)
Glycolysis (Embden-Meyerhof pathway), glucose => pyruvate (M00001)
Pyruvate oxidation, pyruvate => acetyl-CoA (M00307)
